One subsystem of EMBL GEMs Terriglobus roseus GAS232, a genome-scale metabolic model of Terriglobus roseus GAS232: 11 reactions and 8 genes.
The model file names no subsystems; reactions are grouped by the subsystem or pathway that their identifiers have in BiGG, VMH, KEGG or MetaCyc, so a group may be only a fragment of its pathway.

reaction | equation | compartment | EC | gene rule | PMID
Agmatine deaminase | Agmatine + H2O => H+ + Ammonium + N-Carbamoylputrescine | cytosol | 3.5.3.12 | WP_083344483.1 | -
N-carbamoylputrescine amidohydrolase | 2 H+ + 2 H2O + N-Carbamoylputrescine => Bicarbonate + Ammonium + Putrescine | cytosol | - | WP_083344485.1 | -
L-glutamate ferredoxin oxidoreductase | 2-Oxoglutarate + L-Glutamine + 2 H+ + 2 Reduced ferredoxin => 2 L-Glutamate + 2 Oxidized ferredoxin | cytosol | 1.4.7.1 | WP_083344370.1 | -
Carboxylic acid dissociation | CO2 + H2O <=> Carbonic acid | cytosol | - | WP_083343604.1 or WP_083344957.1 | -
Nitrate reductase (Menaquinol-8) (periplasm) | Menaquinol 8 [cytosol] + Nitrate [periplasm] => Menaquinone 8 [cytosol] + H2O [periplasm] + Nitrite [periplasm] | several | 1.7.99.4 | - | -
Nitrite Reductase (Ubiquinole-8, periplasm) | 3 Ubiquinol-8 [cytosol] + 2 H+ [periplasm] + Nitrite [periplasm] => 3 Ubiquinone-8 [cytosol] + 2 H2O [periplasm] + Ammonium [periplasm] | several | - | - | -
Nitrite Reductase (Menaquinole-8, periplasm) | 3 Menaquinol 8 [cytosol] + 2 H+ [periplasm] + Nitrite [periplasm] => 3 Menaquinone 8 [cytosol] + 2 H2O [periplasm] + Ammonium [periplasm] | several | - | - | -
Nitric oxide dioxygenase | NADH + 2 Nitric oxide + 2 O2 => H+ + NAD+ + 2 Nitrate | cytosol | 1.14.12.17 | WP_083344640.1 | -
Ferredoxin-nitrate reductase | 2 H+ + Nitrate + 2 Reduced ferredoxin => H2O + Nitrite + 2 Oxidized ferredoxin | cytosol | 1.7.7.2 | WP_083344827.1 | -
Ferredoxin-Nitrite Reductase | 8 H+ + Nitrite + 6 Reduced ferredoxin => 2 H2O + Ammonium + 6 Oxidized ferredoxin | cytosol | 1.7.7.1 | WP_083344896.1 | -
Nitric oxide dioxygenase | NADPH + 2 Nitric oxide + 2 O2 => H+ + NADP+ + 2 Nitrate | cytosol | 1.14.12.17 | WP_083344640.1 | -

Subsystem: Nitrogen metabolism